Siroheme biosynthesis in Jiangella mangrovi

Class: Porphyrin-containing compound metabolism. Proteins placed by automatic annotation (unreviewed entries).

Sub-pathway: sirohydrochlorin from precorrin-2
Step 1 of 1: precorrin-2 dehydrogenase (EC 1.3.1.76). Genes: HD601_005448 (A0A7W9LNZ8)
  precorrin-2 + NAD(+) = sirohydrochlorin + NADH + 2 H(+) [RHEA:15613]
